L-arginine biosynthesis in Motilimonas pumila

Class: Amino-acid biosynthesis. Proteins placed by automatic annotation (unreviewed entries).

Sub-pathway: N(2)-acetyl-L-ornithine from L-glutamate
Step 1 of 4: amino-acid N-acetyltransferase (EC 2.3.1.1). Genes: argA (D1Z90_16380, A0A418YB63)
  L-glutamate + acetyl-CoA = N-acetyl-L-glutamate + CoA + H(+) [RHEA:24292]
Step 2 of 4: acetylglutamate kinase (EC 2.7.2.8). Genes: argB (D1Z90_11705, A0A418YE15)
  N-acetyl-L-glutamate + ATP = N-acetyl-L-glutamyl 5-phosphate + ADP [RHEA:14629]
Step 3 of 4: N-acetyl-gamma-glutamyl-phosphate reductase (EC 1.2.1.38). Genes: argC (D1Z90_11700, A0A418YDX6)
  N-acetyl-L-glutamate 5-semialdehyde + phosphate + NADP(+) = N-acetyl-L-glutamyl 5-phosphate + NADPH + H(+) [RHEA:21588]
Step 4 of 4: acetylornithine transaminase (EC 2.6.1.11). Genes: argD (D1Z90_13760, A0A418YCU1)
  N(2)-acetyl-L-ornithine + 2-oxoglutarate = N-acetyl-L-glutamate 5-semialdehyde + L-glutamate [RHEA:18049]

Sub-pathway: carbamoyl phosphate from bicarbonate
Step 1 of 1: carbamoyl-phosphate synthase (glutamine-hydrolyzing) (EC 6.3.5.5). Genes: carA (D1Z90_01100, A0A418YK52)
  hydrogencarbonate + L-glutamine + 2 ATP + H2O = carbamoyl phosphate + L-glutamate + 2 ADP + phosphate + 2 H(+) [RHEA:18633]
  L-glutamine + H2O = L-glutamate + NH4(+) [RHEA:15889]
Step 1 of 1: carbamoyl-phosphate synthase (glutamine-hydrolyzing) (EC 6.3.5.5); carbamoyl-phosphate synthase (ammonia) (EC 6.3.4.16). Genes: carB (D1Z90_01095, A0A418YK62)
  hydrogencarbonate + L-glutamine + 2 ATP + H2O = carbamoyl phosphate + L-glutamate + 2 ADP + phosphate + 2 H(+) [RHEA:18633]
  hydrogencarbonate + NH4(+) + 2 ATP = carbamoyl phosphate + 2 ADP + phosphate + 2 H(+) [RHEA:18029]

Sub-pathway: L-arginine from L-ornithine and carbamoyl phosphate
Step 2 of 3: argininosuccinate synthase (EC 6.3.4.5). Genes: argG (D1Z90_11715, A0A418YDX7)
  L-citrulline + L-aspartate + ATP = 2-(N(omega)-L-arginino)succinate + AMP + diphosphate + H(+) [RHEA:10932]
Step 3 of 3: argininosuccinate lyase (EC 4.3.2.1); amino-acid N-acetyltransferase (EC 2.3.1.1). Genes: argH (D1Z90_11720, A0A418YDZ7)
  2-(N(omega)-L-arginino)succinate = fumarate + L-arginine [RHEA:24020]
  L-glutamate + acetyl-CoA = N-acetyl-L-glutamate + CoA + H(+) [RHEA:24292]

Not placed at a step:
Other members. Genes: argR (D1Z90_19060, A0A418Y9V4)
